EMBL GEMs Sanguibacter marinus DSM 19083: Pyruvate metabolism
Organism: Sanguibacter marinus DSM 19083
9 reactions and 10 genes.
The model file names no subsystems; reactions are grouped by the subsystem or pathway that their identifiers have in BiGG, VMH, KEGG or MetaCyc, so a group may be only a fragment of its pathway.

reaction | equation | compartment | EC | gene rule | PMID
Acetaldehyde dehydrogenase (acetylating) | Acetaldehyde + CoA + NAD+ <=> Acetyl-CoA + H+ + NADH | cytosol | 1.2.1.10 | WP_093379057.1 | -
Phosphotransacetylase | Acetyl-CoA + Phosphate <=> Acetyl phosphate + CoA | cytosol | 2.3.1.8 | WP_093374710.1 | -
Acetate kinase | Acetate + ATP <=> Acetyl phosphate + ADP | cytosol | 2.7.2.15 | WP_093374708.1 | -
Acetyl-CoA synthetase | Acetate + ATP + CoA => Acetyl-CoA + AMP + Diphosphate | cytosol | 6.2.1.1 | WP_093378242.1 | -
Aldose reductase (acetol) | Acetol + H+ + NADPH => (S)-Propane-1,2-diol + NADP+ | cytosol | - | - | -
(S)-Malate:(acceptor) oxidoreductase | FAD + L-Malate => FADH2 + Oxaloacetate | cytosol | 1.1.5.4 | WP_093377446.1 | -
D-Lactaldehyde NAD+ oxidoreductase (glutathione-formylating) | Reduced glutathione + D-Lactaldehyde + NAD+ <=> H+ + (R)-S-Lactoylglutathione + NADH | cytosol | - | WP_093374143.1 | -
Pyruvate formate lyase | CoA + Pyruvate => Acetyl-CoA + Formate | cytosol | 2.3.1.54 | WP_093376543.1 or (WP_093376542.1 and WP_093376543.1) | -
Pyruvate flavodoxin oxidoreductase | CoA + H+ + Pyruvate + Flavodoxin (oxidized) - obsolete => Acetyl-CoA + CO2 + Flavodoxin (reduced) - obsolete | cytosol | 1.2.7.-, 1.2.7.1 | WP_093375069.1 and WP_093379245.1 | -